Organism: Candidatus Sumerlaea chitinivorans, genome GCA_003290465.1 (Other_Bacteria); 8 of 12 orthologous groups of one pathway present.

- MoaA, GTP 3',8-cyclase MoaA (COG2896; EC 4.1.99.22): BRCON_0543 (AXA35320.1, 344 aa)
- MoaC, Molybdenum cofactor biosynthesis enzyme MoaC (COG0315; EC 4.6.1.17): BRCON_0874 (AXA35651.1, 153 aa)
- MoaE, Molybdopterin synthase catalytic subunit MoaE (COG0314; EC 2.8.1.12): BRCON_2535 (AXA37277.1, 154 aa)
- MoaD, Molybdopterin synthase sulfur carrier subunit MoaD (COG1977; EC 2.8.1.12): BRCON_2536 (AXA37278.1, 82 aa)
- MobA, Molybdopterin-guanine dinucleotide biosynthesis protein A (COG0746; EC 2.7.7.77): BRCON_2373 (AXA37143.1, 191 aa)
- ThiF, Molybdopterin biosynthesis adenylyltransferase (COG0476; EC 2.7.7.80): BRCON_1788 (AXA36565.1, 377 aa)
- MoeA, Molybdopterin Mo-transferase (COG0303; EC 2.10.1.1): BRCON_0654 (AXA35431.1, 442 aa)
- MoaB, Molybdopterin adenylyltransferase MoaB/MogA (COG0521; EC 2.7.7.75): BRCON_2648 (AXA37390.1, 178 aa)
Not found in this genome: ModA (COG0725), ModB (COG4149), ModC (COG4148), MobB (COG1763)

Pathway or system: Molybdopterin biosynthesis.
